Organism: Ananas comosus
Source: MapMan bin assignment (PLAZA 5.0)

Component KAE1 (1):
- Aco015182

Component BUD32 (1):
- Aco004258

Component CGI121 (1):
- Aco022955

Component PCC1 (1):
LOC109709867

MapMan bin: RNA processing > RNA modification > N6-threonylcarbamoylation > KEOPS/EKC threonylcarbamoyl-AMP synthase complex
Identifier: 16.5.2.2
Parent bin: RNA processing > RNA modification > N6-threonylcarbamoylation
Child terms with annotated genes: RNA processing > RNA modification > N6-threonylcarbamoylation > KEOPS/EKC threonylcarbamoyl-AMP synthase complex > component KAE1 (1); RNA processing > RNA modification > N6-threonylcarbamoylation > KEOPS/EKC threonylcarbamoyl-AMP synthase complex > component BUD32 (1); RNA processing > RNA modification > N6-threonylcarbamoylation > KEOPS/EKC threonylcarbamoyl-AMP synthase complex > component CGI121 (1); RNA processing > RNA modification > N6-threonylcarbamoylation > KEOPS/EKC threonylcarbamoyl-AMP synthase complex > component PCC1 (1)
